L-lysine degradation via saccharopine pathway in Fukomys damarensis

Class: Amino-acid degradation. Proteins placed by automatic annotation (unreviewed entries).

Sub-pathway: glutaryl-CoA from L-lysine
Step 1 of 6: saccharopine dehydrogenase (NAD(+), L-glutamate-forming) (EC 1.5.1.9); saccharopine dehydrogenase (NADP(+), L-lysine-forming) (EC 1.5.1.8). Genes: H920_09970 (A0A091DEE2)
  L-saccharopine + NAD(+) + H2O = (S)-2-amino-6-oxohexanoate + L-glutamate + NADH + H(+) [RHEA:24520]
  L-saccharopine + NADP(+) + H2O = L-lysine + 2-oxoglutarate + NADPH + H(+) [RHEA:19373]
Step 6 of 6: dihydrolipoyllysine-residue succinyltransferase (EC 2.3.1.61). Genes: H920_14385 (A0A091D272)
  N(6)-[(R)-dihydrolipoyl]-L-lysyl-[protein] + succinyl-CoA = N(6)-[(R)-S(8)-succinyldihydrolipoyl]-L-lysyl-[protein] + CoA [RHEA:15213]
